A KEGG organism pathway
Organism: Sinorhizobium medicae (Prokaryotes > Bacteria > Alphaproteobacteria > Sinorhizobium)
Derived from the reference map by orthology, which does not show that the pathway is active here.

Genes:
Smed_1452: single-stranded-DNA-specific exonuclease RecJ [K07462; EC 3.1.-.-]
Smed_1236: single-strand binding protein [K03111]
Smed_3395: DNA replication and repair protein RecF [K03629]
Smed_0693: DNA repair protein RecO [K03584]
Smed_3435: recombination protein RecR [K06187]
Smed_1522: recA protein [K03553]
Smed_3381: DNA polymerase I [K02335; EC 2.7.7.7]
Smed_2638: Holliday junction DNA helicase RuvA [K03550]
Smed_2637: Holliday junction DNA helicase RuvB [K03551; EC 5.6.2.4]
Smed_2639: crossover junction endodeoxyribonuclease RuvC [K01159; EC 3.1.21.10]
Smed_1401: ATP-dependent DNA helicase RecG [K03655; EC 5.6.2.4]
Smed_0921: DNA polymerase III, alpha subunit [K02337; EC 2.7.7.7]
Smed_3543: DNA polymerase III, beta subunit [K02338; EC 2.7.7.7]
Smed_3432: DNA polymerase III, subunits gamma and tau [K02343; EC 2.7.7.7]
Smed_3200: DNA polymerase III, delta subunit [K02340; EC 2.7.7.7]
Smed_1291: putative DNA polymerase III, delta' subunit protein [K02341; EC 2.7.7.7]
Smed_3213: DNA polymerase III, epsilon subunit [K02342; EC 2.7.7.7]
Smed_5270: Exonuclease RNase T and DNA polymerase III [K02342; EC 2.7.7.7]
Smed_0767: DNA polymerase III chi subunit HolC [K02339; EC 2.7.7.7]
Smed_2927: primosomal protein N' [K04066; EC 5.6.2.4]

Name of this pathway: Homologous recombination - Sinorhizobium medicae
KEGG pathway smd03440
Class: Genetic Information Processing > Replication and repair
